One subsystem of Lelliottia_amnigena_S10_bc10_testmultiplegenomes (TheMEMOLab/SalmonMicrobialGenomeAtlas_SMGA), a genome-scale metabolic model of Lelliottia amnigena: 3 reactions and 7 genes.
The model file names no subsystems; reactions are grouped by the subsystem or pathway that their identifiers have in BiGG, VMH, KEGG or MetaCyc, so a group may be only a fragment of its pathway.

- ATP + CoA + Acetoacetate -> H+ + Diphosphate + AMP + Acetoacetyl-CoA in the cytosol. Acetoacetate CoA ligase AMP forming (EC 6.2.1.16), encoded by Lelliottia_amnigena_S10_bc10__testmultiplegenomes.RAST.CDS.501 or Lelliottia_amnigena_S10_bc10__testmultiplegenomes.RAST.CDS.5042 or Lelliottia_amnigena_S10_bc10__testmultiplegenomes.RAST.CDS.500.
- H+ + alac_S -> CO2 + actn_R in the cytosol. S 2 Hydroxy 2 methyl 3 oxobutanoate carboxy lyase (EC 4.1.1.5), encoded by Lelliottia_amnigena_S10_bc10__testmultiplegenomes.RAST.CDS.13.
- NAD+ + R R 2 3 Butanediol <-> H+ + NADH + actn_R in the cytosol. R Butane 2 3 diol NAD plus oxidoreductase (EC 1.1.1.4), encoded by Lelliottia_amnigena_S10_bc10__testmultiplegenomes.RAST.CDS.9 or Lelliottia_amnigena_S10_bc10__testmultiplegenomes.RAST.CDS.10 or Lelliottia_amnigena_S10_bc10__testmultiplegenomes.RAST.CDS.11.

Genes: Lelliottia_amnigena_S10_bc10__testmultiplegenomes.RAST.CDS.501, Lelliottia_amnigena_S10_bc10__testmultiplegenomes.RAST.CDS.5042, Lelliottia_amnigena_S10_bc10__testmultiplegenomes.RAST.CDS.500, Lelliottia_amnigena_S10_bc10__testmultiplegenomes.RAST.CDS.13, Lelliottia_amnigena_S10_bc10__testmultiplegenomes.RAST.CDS.9, Lelliottia_amnigena_S10_bc10__testmultiplegenomes.RAST.CDS.10, Lelliottia_amnigena_S10_bc10__testmultiplegenomes.RAST.CDS.11

Subsystem: Butanoate metabolism